L-methionine biosynthesis via de novo pathway in Anaeroplasma bactoclasticum

Class: Amino-acid biosynthesis. Proteins placed by automatic annotation (unreviewed entries).

Sub-pathway: L-homoserine from L-aspartate
Step 1 of 3: aspartate kinase (EC 2.7.2.4). Genes: EI71_00633 (A0A397RZS6)
  L-aspartate + ATP = 4-phospho-L-aspartate + ADP [RHEA:23776]
Step 2 of 3: aspartate-semialdehyde dehydrogenase (EC 1.2.1.11). Genes: asd (EI71_00634, A0A397S271)
  L-aspartate 4-semialdehyde + phosphate + NADP(+) = 4-phospho-L-aspartate + NADPH + H(+) [RHEA:24284]
Step 3 of 3: homoserine dehydrogenase (EC 1.1.1.3). Genes: EI71_00147 (A0A397S1D1)
  L-homoserine + NADP(+) = L-aspartate 4-semialdehyde + NADPH + H(+) [RHEA:15761]

Sub-pathway: L-methionine from L-homocysteine (MetH route)
Step 1 of 1: methionine synthase (EC 2.1.1.13). Genes: EI71_01032 (A0A397RNE5)
  (6S)-5-methyl-5,6,7,8-tetrahydrofolate + L-homocysteine = (6S)-5,6,7,8-tetrahydrofolate + L-methionine [RHEA:11172]

Sub-pathway: O-acetyl-L-homoserine from L-homoserine
Step 1 of 1: homoserine O-acetyltransferase (EC 2.3.1.31). Genes: metAA (EI71_01003, A0A397RU64)
  L-homoserine + acetyl-CoA = O-acetyl-L-homoserine + CoA [RHEA:13701]
